Organism: Salmonella paratyphi B (strain ATCC BAA-1250 / SPB7)
Category: Metabolite Pathway / Metabolic
Propagated by homology from SMP0002083

Description:
The salvage of adenine begins with adenine being transporter into the cytosol through a adeP hydrogen symporter. Once in the cytosol adenine is degraded by reacting with a ribose-1-phosphate through an adenosine phosphorylase resulting in the release of a phosphate and adenosine. Adenosine is then deaminated by reacting with water, a hydrogen ion and an adenosine deaminase resulting in the release of an ammonium and a inosine . Inosine can then be phosphorylated through an ATP driven inosine kinase resulting in the release of an ADP, a hydrogen ion and a IMP

Proteins:
Purine nucleoside phosphorylase deoD-type; Adenosine deaminase; Carbohydrate kinase

Genes in the diagram:
SPAB_05261, deoD, SPAB_01857, SPAB_05576

Compounds and other labels in the diagram:
Adenine; Adenosine; Adenosine diphosphate; Adenosine triphosphate; Ammonium; Aspartate; Hydrogen Ion; Inosine; Inosinic acid; Phosphate; Protein; Ribose 1-phosphate; Water

Reactions among these elements:
1. Adenosine + Water + Hydrogen Ion => Ammonium + Inosine; enzyme: adenosine deaminase

Pathway: Adenine and Adenosine Salvage II (SMP0646436)